Non-phosphorylated Entner-Doudoroff pathway in Methylogaea oryzae E10

Genome GCF_019669985.1 (Gammaproteobacteria); 1 of 11 orthologous groups present.

- Gld, Glucose 1-dehydrogenase (COG2303; EC 1.1.5.9): K5607_RS01090 (WP_221047961.1, 538 aa), K5607_RS08285 (WP_221048781.1, 540 aa)
  a quinone + D-glucose = D-glucono-1,5-lactone + a quinol
Not found in this genome: Gdh (COG1063), Gnl (COG3386), GntK (COG3265), GntF (COG1070), Gad (COG4948), CutA (COG1529), CutB (COG1319), CutC (COG2080), GckA (COG2379), GarK (COG1929)
